A KEGG organism pathway
Organism: Arachis duranensis (Eukaryotes > Plants > Eudicots > Pea family)
Derived from the reference map by orthology, which does not show that the pathway is active here.

Reaction sequence 1 (genes listed for only part of it):
Step 1: 5-Phospho-alpha-D-ribose 1-diphosphate + L-Glutamine => 5-Phosphoribosylamine. 5-Phosphoribosylamine + Diphosphate + L-Glutamate <=> L-Glutamine + 5-Phospho-alpha-D-ribose 1-diphosphate + H2O (R01072, EC 2.4.2.14). Catalysed by amidophosphoribosyltransferase: 107477023.
Step 2: 5-Phosphoribosylamine => 5'-Phosphoribosylglycinamide. ATP + 5-Phosphoribosylamine + Glycine <=> ADP + Orthophosphate + 5'-Phosphoribosylglycinamide (R04144, EC 6.3.4.13). Catalysed by phosphoribosylamine---glycine ligase: 107476164.
Step 3: 5'-Phosphoribosylglycinamide => 5'-Phosphoribosyl-N-formylglycinamide. 10-Formyltetrahydrofolate + 5'-Phosphoribosylglycinamide <=> Tetrahydrofolate + 5'-Phosphoribosyl-N-formylglycinamide (R04325, EC 2.1.2.2). Catalysed by phosphoribosylglycinamide formyltransferase: 107490811, 107494306.
Step 4: 5'-Phosphoribosyl-N-formylglycinamide => 2-(Formamido)-N1-(5'-phosphoribosyl)acetamidine. ATP + 5'-Phosphoribosyl-N-formylglycinamide + L-Glutamine + H2O <=> ADP + Orthophosphate + 2-(Formamido)-N1-(5'-phosphoribosyl)acetamidine + L-Glutamate (R04463, EC 6.3.5.3). Catalysed by phosphoribosylformylglycinamidine synthase: 107462586.
Step 5: 2-(Formamido)-N1-(5'-phosphoribosyl)acetamidine => Aminoimidazole ribotide. ATP + 2-(Formamido)-N1-(5'-phosphoribosyl)acetamidine <=> ADP + Orthophosphate + Aminoimidazole ribotide (R04208, EC 6.3.3.1). Catalysed by phosphoribosylformylglycinamidine cyclo-ligase: 107480220.
Step 6: Aminoimidazole ribotide => 5-Carboxyamino-1-(5-phospho-D-ribosyl)imidazole. Reaction R07404. No gene is listed for this step.
Step 7: 5-Carboxyamino-1-(5-phospho-D-ribosyl)imidazole <=> 1-(5-Phospho-D-ribosyl)-5-amino-4-imidazolecarboxylate. Reaction R07405. No gene is listed for this step.
Alternative to steps 6-7: Aminoimidazole ribotide <=> 1-(5-Phospho-D-ribosyl)-5-amino-4-imidazolecarboxylate. 1-(5-Phospho-D-ribosyl)-5-amino-4-imidazolecarboxylate <=> Aminoimidazole ribotide + CO2 (R04209, EC 4.1.1.21). Catalysed by phosphoribosylaminoimidazole carboxylase: 107465696.
Step 8: 1-(5-Phospho-D-ribosyl)-5-amino-4-imidazolecarboxylate <=> 1-(5'-Phosphoribosyl)-5-amino-4-(N-succinocarboxamide)-imidazole. ATP + 1-(5-Phospho-D-ribosyl)-5-amino-4-imidazolecarboxylate + L-Aspartate <=> ADP + Orthophosphate + 1-(5'-Phosphoribosyl)-5-amino-4-(N-succinocarboxamide)-imidazole (R04591, EC 6.3.2.6). Catalysed by phosphoribosylaminoimidazole-succinocarboxamide synthase: 107460939, 107471509, 107496901.
Step 9: 1-(5'-Phosphoribosyl)-5-amino-4-(N-succinocarboxamide)-imidazole <=> 1-(5'-Phosphoribosyl)-5-amino-4-imidazolecarboxamide. 1-(5'-Phosphoribosyl)-5-amino-4-(N-succinocarboxamide)-imidazole <=> Fumarate + 1-(5'-Phosphoribosyl)-5-amino-4-imidazolecarboxamide (R04559, EC 4.3.2.2). Catalysed by adenylosuccinate lyase: 107457734, 107458881.
Step 10: 1-(5'-Phosphoribosyl)-5-amino-4-imidazolecarboxamide => 1-(5'-Phosphoribosyl)-5-formamido-4-imidazolecarboxamide. 10-Formyltetrahydrofolate + 1-(5'-Phosphoribosyl)-5-amino-4-imidazolecarboxamide <=> Tetrahydrofolate + 1-(5'-Phosphoribosyl)-5-formamido-4-imidazolecarboxamide (R04560, EC 2.1.2.3). Catalysed by phosphoribosylaminoimidazolecarboxamide formyltransferase / IMP cyclohydrolase: 107471858.
Step 11: 1-(5'-Phosphoribosyl)-5-formamido-4-imidazolecarboxamide <=> IMP. IMP + H2O <=> 1-(5'-Phosphoribosyl)-5-formamido-4-imidazolecarboxamide (R01127, EC 3.5.4.10). Catalysed by phosphoribosylaminoimidazolecarboxamide formyltransferase / IMP cyclohydrolase: 107471858.

Reaction sequence 2:
Step 1: IMP => Xanthosine 5'-phosphate. IMP + NAD+ + H2O <=> Xanthosine 5'-phosphate + NADH + H+ (R01130, EC 1.1.1.205). Catalysed by IMP dehydrogenase: 107495356, 107475398.
Step 2: Xanthosine 5'-phosphate => GMP. ATP + Xanthosine 5'-phosphate + Ammonia <=> AMP + Diphosphate + GMP (R01230, EC 6.3.5.2). Catalysed by GMP synthase (glutamine-hydrolysing): 107479934. Alternatively: ATP + Xanthosine 5'-phosphate + L-Glutamine + H2O <=> AMP + Diphosphate + GMP + L-Glutamate (R01231, EC 6.3.5.2). Catalysed by GMP synthase (glutamine-hydrolysing): 107479934.
Step 3: GMP <=> GDP. ATP + GMP <=> ADP + GDP (R00332, EC 2.7.4.8). Catalysed by guanylate kinase: 107492943, 107482676.
Step 4: GDP <=> GTP. ATP + GDP <=> ADP + GTP (R00330, EC 2.7.4.6). Catalysed by nucleoside-diphosphate kinase: 107464478, 107490977, 107479769, 107488327.

Reaction sequence 3:
Step 1: IMP => N6-(1,2-Dicarboxyethyl)-AMP. GTP + IMP + L-Aspartate <=> GDP + Orthophosphate + N6-(1,2-Dicarboxyethyl)-AMP (R01135, EC 6.3.4.4). Catalysed by adenylosuccinate synthase: 107484998, 107459754.
Step 2: N6-(1,2-Dicarboxyethyl)-AMP => AMP. N6-(1,2-Dicarboxyethyl)-AMP <=> Fumarate + AMP (R01083, EC 4.3.2.2). Catalysed by adenylosuccinate lyase: 107457734, 107458881.
Step 3: AMP <=> ADP. ATP + AMP <=> 2 ADP (R00127, EC 2.7.4.3). Catalysed by adenylate kinase: 107463615, 107474199, 107489662, 107477582, 107494855, 107478433, 107493416; adenylate kinase: 107458046, 107473651.
Step 4: ADP <=> ATP. ATP + NDP <=> ADP + Nucleoside triphosphate (R00331, EC 2.7.4.6). Catalysed by nucleoside-diphosphate kinase: 107464478, 107490977, 107479769, 107488327.

Reaction sequence 4:
Step 1: ADP => dADP. dADP + Thioredoxin disulfide + H2O <=> Thioredoxin + ADP (R02017, EC 1.17.4.1). Catalysed by ribonucleoside-diphosphate reductase subunit M1: 107480342; ribonucleoside-diphosphate reductase subunit M2: 107494798, 107465192.
Step 2: dADP <=> dATP. ATP + dADP <=> ADP + dATP (R01137, EC 2.7.4.6). Catalysed by nucleoside-diphosphate kinase: 107464478, 107490977, 107479769, 107488327.
Step 3: New starting compound: GDP => dGDP. dGDP + Thioredoxin disulfide + H2O <=> GDP + Thioredoxin (R02019, EC 1.17.4.1). Catalysed by ribonucleoside-diphosphate reductase subunit M1: 107480342; ribonucleoside-diphosphate reductase subunit M2: 107494798, 107465192.
Step 4: dGDP <=> dGTP. ATP + dGDP <=> ADP + dGTP (R01857, EC 2.7.4.6). Catalysed by nucleoside-diphosphate kinase: 107464478, 107490977, 107479769, 107488327.
Step 5: New starting compound: CDP => dCDP. dCDP + Thioredoxin disulfide + H2O <=> Thioredoxin + CDP (R02024, EC 1.17.4.1). Catalysed by ribonucleoside-diphosphate reductase subunit M1: 107480342; ribonucleoside-diphosphate reductase subunit M2: 107494798, 107465192.
Step 6: dCDP => dCTP. ATP + dCDP <=> ADP + dCTP (R02326, EC 2.7.4.6). Catalysed by nucleoside-diphosphate kinase: 107464478, 107490977, 107479769, 107488327.
Step 7: New starting compound: UDP => dUDP. dUDP + Thioredoxin disulfide + H2O <=> Thioredoxin + UDP (R02018, EC 1.17.4.1). Catalysed by ribonucleoside-diphosphate reductase subunit M1: 107480342; ribonucleoside-diphosphate reductase subunit M2: 107494798, 107465192.
Step 8: dUDP => dUTP. ATP + dUDP <=> ADP + dUTP (R02331, EC 2.7.4.6). Catalysed by nucleoside-diphosphate kinase: 107464478, 107490977, 107479769, 107488327.

Reaction sequence 5 (genes listed for only part of it):
Step 1: AMP => IMP. AMP + H2O <=> IMP + Ammonia (R00181, EC 3.5.4.6). Catalysed by AMP deaminase: 107484942, 107475317, 107481107.
Step 2: IMP => Inosine. IMP + H2O <=> Inosine + Orthophosphate (R01126, EC 3.1.3.5). Catalysed by 5'/3'-nucleotidase: 107488538, 107461445.
Step 3: From the substrate of step 1: AMP => Adenosine. AMP + H2O <=> Adenosine + Orthophosphate (R00183, EC 3.1.3.5). Catalysed by 5'/3'-nucleotidase: 107488538, 107461445.
Step 4: Adenosine => Inosine. Adenosine + H2O <=> Inosine + Ammonia (R01560, EC 3.5.4.4). Catalysed by adenosine deaminase: 107462226, 107484461, 107485136, 107472507.
Step 5: Inosine <=> Hypoxanthine. Reaction R01863. No gene is listed for this step.
Step 6: Hypoxanthine => Xanthine. Hypoxanthine + NAD+ + H2O <=> Xanthine + NADH + H+ (R01768, EC 1.17.1.4). Catalysed by xanthine dehydrogenase/oxidase: 107461425. Alternatively: Hypoxanthine + Oxygen + H2O <=> Xanthine + Hydrogen peroxide (R01769, EC 1.17.3.2). Catalysed by xanthine dehydrogenase/oxidase: 107461425.
Step 7: Xanthine => Urate. Xanthine + NAD+ + H2O <=> Urate + NADH + H+ (R02103, EC 1.17.1.4). Catalysed by xanthine dehydrogenase/oxidase: 107461425. Alternatively: Xanthine + H2O + Oxygen <=> Urate + Hydrogen peroxide (R02107, EC 1.17.3.2). Catalysed by xanthine dehydrogenase/oxidase: 107461425.

Reaction sequence 6 (genes listed for only part of it):
Step 1: Xanthine => Urate. Reaction R02103 (107461425), as in step 7 of reaction sequence 5. Alternatively: Reaction R02107 (107461425), as in step 7 of reaction sequence 5.
Step 2: Urate => 5-Hydroxyisourate. Urate + Oxygen + H2O <=> 5-Hydroxyisourate + Hydrogen peroxide (R02106, EC 1.7.3.3). Catalysed by urate oxidase: 107474240, 107479189, 107474983, 107488723.
Step 3: 5-Hydroxyisourate => 5-Hydroxy-2-oxo-4-ureido-2,5-dihydro-1H-imidazole-5-carboxylate. 5-Hydroxyisourate + H2O <=> 5-Hydroxy-2-oxo-4-ureido-2,5-dihydro-1H-imidazole-5-carboxylate (R06601, EC 3.5.2.17). Catalysed by 5-hydroxyisourate hydrolase / 2-oxo-4-hydroxy-4-carboxy-5-ureidoimidazoline decarboxylase: 107474886, 107461322, 107475816, 107474475, 107470924, 107470013, 107484513, 110272503, 107484678, 107478488, 107485481, 107483036, 107483975, 107485512, 107484073, 107496425, 107478332, 110281499, 110276430, 107478969, 107485015, 107494277, 107482094, 107464480; hydroxyisourate hydrolase: 107494370, 107475943, 107475944.
Step 4: 5-Hydroxy-2-oxo-4-ureido-2,5-dihydro-1H-imidazole-5-carboxylate => (S)-Allantoin. 5-Hydroxy-2-oxo-4-ureido-2,5-dihydro-1H-imidazole-5-carboxylate <=> (S)-Allantoin + CO2 (R06604, EC 4.1.1.97). Catalysed by 5-hydroxyisourate hydrolase / 2-oxo-4-hydroxy-4-carboxy-5-ureidoimidazoline decarboxylase: 107474886, 107461322, 107475816, 107474475, 107470924, 107470013, 107484513, 110272503, 107484678, 107478488, 107485481, 107483036, 107483975, 107485512, 107484073, 107496425, 107478332, 110281499, 110276430, 107478969, 107485015, 107494277, 107482094, 107464480.
Step 5: (S)-Allantoin <=> Allantoate. (S)-Allantoin + H2O <=> Allantoate (R02425, EC 3.5.2.5). Catalysed by allantoinase: 107468638.
Step 6: Allantoate <=> Urea. Reaction R02422. No gene is listed for this step.

Further reactions:
GMP => Guanosine. GMP + H2O <=> Guanosine + Orthophosphate (R01227, EC 3.1.3.5). Catalysed by 5'/3'-nucleotidase: 107488538, 107461445.
D-Ribose 5-phosphate => 5-Phospho-alpha-D-ribose 1-diphosphate. ATP + D-Ribose 5-phosphate <=> AMP + 5-Phospho-alpha-D-ribose 1-diphosphate (R01049, EC 2.7.6.1). Catalysed by ribose-phosphate pyrophosphokinase: 107472664, 107487574.
1-(5'-Phosphoribosyl)-5-amino-4-imidazolecarboxamide <=> 5-Amino-4-imidazolecarboxyamide. 1-(5'-Phosphoribosyl)-5-amino-4-imidazolecarboxamide + Diphosphate <=> 5-Amino-4-imidazolecarboxyamide + 5-Phospho-alpha-D-ribose 1-diphosphate (R04378, EC 2.4.2.7). Catalysed by adenine phosphoribosyltransferase: 107461205, 107488218, 107495285, 107463321.
Hypoxanthine => IMP. IMP + Diphosphate <=> Hypoxanthine + 5-Phospho-alpha-D-ribose 1-diphosphate (R01132, EC 2.4.2.8). Catalysed by hypoxanthine phosphoribosyltransferase: 107467839.
dAMP <=> dADP. ATP + dAMP <=> ADP + dADP (R01547, EC 2.7.4.3). Catalysed by adenylate kinase: 107463615, 107474199, 107489662, 107477582, 107494855, 107478433, 107493416; adenylate kinase: 107458046, 107473651.
dAMP <=> Deoxyadenosine. dAMP + H2O <=> Deoxyadenosine + Orthophosphate (R02088, EC 3.1.3.5, 3.1.3.89). Catalysed by 5'/3'-nucleotidase: 107488538, 107461445; 5'-deoxynucleotidase: 107491263, 107459595.
Deoxyadenosine => Deoxyinosine. Deoxyadenosine + H2O <=> Deoxyinosine + Ammonia (R02556, EC 3.5.4.4). Catalysed by adenosine deaminase: 107462226, 107484461, 107485136, 107472507.
Adenine => 8-Hydroxyadenine. Adenine + NAD+ + H2O <=> 8-Hydroxyadenine + NADH + H+ (R12987, EC 1.17.1.4). Catalysed by xanthine dehydrogenase/oxidase: 107461425.
8-Hydroxyadenine => 2,8-Dihydroxyadenine. 8-Hydroxyadenine + NAD+ + H2O <=> 2,8-Dihydroxyadenine + NADH + H+ (R12988, EC 1.17.1.4). Catalysed by xanthine dehydrogenase/oxidase: 107461425.
8-Hydroxyadenine => 2,8-Dihydroxyadenine. 8-Hydroxyadenine + H2O + Oxygen <=> 2,8-Dihydroxyadenine + Hydrogen peroxide (R12990, EC 1.17.3.2). Catalysed by xanthine dehydrogenase/oxidase: 107461425.
Adenine => 8-Hydroxyadenine. Adenine + H2O + Oxygen <=> 8-Hydroxyadenine + Hydrogen peroxide (R12989, EC 1.17.3.2). Catalysed by xanthine dehydrogenase/oxidase: 107461425.
AMP <=> Adenine. AMP + Diphosphate <=> Adenine + 5-Phospho-alpha-D-ribose 1-diphosphate (R00190, EC 2.4.2.7). Catalysed by adenine phosphoribosyltransferase: 107461205, 107488218, 107495285, 107463321.
Adenosine <=> AMP. ATP + Adenosine <=> ADP + AMP (R00185, EC 2.7.1.20). Catalysed by adenosine kinase: 107476296.
Xanthine => Xanthosine 5'-phosphate. Xanthosine 5'-phosphate + Diphosphate <=> Xanthine + 5-Phospho-alpha-D-ribose 1-diphosphate (R02142, EC 2.4.2.8). Catalysed by hypoxanthine phosphoribosyltransferase: 107467839.
Xanthosine 5'-phosphate => Xanthosine. Xanthosine 5'-phosphate + H2O <=> Xanthosine + Orthophosphate (R02719, EC 3.1.3.5). Catalysed by 5'/3'-nucleotidase: 107488538, 107461445.
Allantoate => (S)-Ureidoglycine. Allantoate + H2O <=> (S)-Ureidoglycine + Ammonia + CO2 (R02423, EC 3.5.3.9). Catalysed by allantoate deiminase: 107483711.
(S)-Ureidoglycine => (S)-Ureidoglycolate. (S)-Ureidoglycine + H2O <=> (S)-Ureidoglycolate + Ammonia (R05554, EC 3.5.3.26). Catalysed by (S)-ureidoglycine aminohydrolase: 107484713.
(S)-Ureidoglycolate <=> Ammonia + CO2 + Glyoxylate. (S)-Ureidoglycolate + H2O <=> Glyoxylate + 2 Ammonia + CO2 (R00469, EC 3.5.1.116). Catalysed by ureidoglycolate amidohydrolase: 107466267.
Urea => HCO3- + Ammonia. Urea + 2 H2O <=> HCO3- + 2 Ammonia (R13420, EC 3.5.1.5). Catalysed by urease: 107468900.
ADP => AMP. ADP + H2O <=> AMP + Orthophosphate (R00122, EC 3.6.1.5). Catalysed by apyrase: 107489500; apyrase: 107470258, 107471930, 107494537, 107470257.
P1,P4-Bis(5'-adenosyl)tetraphosphate => ATP. P1,P4-Bis(5'-adenosyl)tetraphosphate + H2O <=> ATP + AMP (R00184, EC 3.6.1.17). Catalysed by bis(5'-nucleosidyl)-tetraphosphatase: 107483420, 107483428.
ATP => ADP. ATP + H2O <=> ADP + Orthophosphate (R00086, EC 3.6.1.15, 3.6.1.5). Catalysed by apyrase: 107489500; nucleoside-triphosphatase: 107487404; apyrase: 107470258, 107471930, 107494537, 107470257.
ATP => AMP. ATP + H2O <=> AMP + Diphosphate (R00087, EC 3.6.1.9). Catalysed by ectonucleotide pyrophosphatase/phosphodiesterase family member 1/3: 107490102, 107479282.
Guanine => GMP. GMP + Diphosphate <=> Guanine + 5-Phospho-alpha-D-ribose 1-diphosphate (R01229, EC 2.4.2.8). Catalysed by hypoxanthine phosphoribosyltransferase: 107467839.
GDP => GMP. GDP + H2O <=> GMP + Orthophosphate (R00328, EC 3.6.1.5). Catalysed by apyrase: 107489500; apyrase: 107470258, 107471930, 107494537, 107470257.
dGTP => dGMP. dGTP + H2O <=> dGMP + Diphosphate (R01855, EC 3.6.1.-). Catalysed by XTP/dITP diphosphohydrolase: 107466676.
dGMP <=> Deoxyguanosine. dGMP + H2O <=> Deoxyguanosine + Orthophosphate (R01968, EC 3.1.3.5, 3.1.3.89). Catalysed by 5'/3'-nucleotidase: 107488538, 107461445; 5'-deoxynucleotidase: 107491263, 107459595.
dGMP <=> dGDP. ATP + dGMP <=> ADP + dGDP (R02090, EC 2.7.4.8). Catalysed by guanylate kinase: 107492943, 107482676.
N6-Succino-2-amino-2'-deoxyadenylate => dZMP. N6-Succino-2-amino-2'-deoxyadenylate <=> dZMP + Fumarate (R12851, EC 4.3.2.2). Catalysed by adenylosuccinate lyase: 107457734, 107458881.
dZMP => dZDP. dZMP + ATP <=> dZDP + ADP (R12852, EC 2.7.4.8). Catalysed by guanylate kinase: 107492943, 107482676.
dZDP => dZTP. dZDP + ATP <=> dZTP + ADP (R12853, EC 2.7.4.6). Catalysed by nucleoside-diphosphate kinase: 107464478, 107490977, 107479769, 107488327.
GTP => GDP. GTP + H2O <=> GDP + Orthophosphate (R00335, EC 3.6.1.5). Catalysed by apyrase: 107489500; apyrase: 107470258, 107471930, 107494537, 107470257.
GTP => GMP. GTP + H2O <=> GMP + Diphosphate (R00426, EC 3.6.1.9). Catalysed by ectonucleotide pyrophosphatase/phosphodiesterase family member 1/3: 107490102, 107479282.
GTP => Guanosine 3'-diphosphate 5'-triphosphate. ATP + GTP <=> AMP + Guanosine 3'-diphosphate 5'-triphosphate (R00429, EC 2.7.6.5). Catalysed by GTP pyrophosphokinase: 107458814, 107464859, 107492463.
Guanosine 3'-diphosphate 5'-triphosphate <=> Guanosine 3',5'-bis(diphosphate). Guanosine 3'-diphosphate 5'-triphosphate + H2O <=> Guanosine 3',5'-bis(diphosphate) + Orthophosphate (R03409, EC 3.6.1.11). Catalysed by exopolyphosphatase: 107477621.
GTP => P1,P4-Bis(5'-guanosyl) tetraphosphate. P1,P4-Bis(5'-guanosyl) tetraphosphate + H2O <=> GTP + GMP (R01232, EC 3.6.1.17). Catalysed by bis(5'-nucleosidyl)-tetraphosphatase: 107483420, 107483428.
P1,P3-Bis(5'-adenosyl) triphosphate => ADP. P1,P3-Bis(5'-adenosyl) triphosphate + H2O <=> ADP + AMP (R00187, EC 3.6.1.29). Catalysed by bis(5'-adenosyl)-triphosphatase: 107474236, 107474258.
ITP => IDP. ITP + H2O <=> IDP + Orthophosphate (R00719, EC 3.6.1.5). Catalysed by apyrase: 107489500; apyrase: 107470258, 107471930, 107494537, 107470257.
IDP <=> ITP. ATP + IDP <=> ADP + ITP (R00722, EC 2.7.4.6). Catalysed by nucleoside-diphosphate kinase: 107464478, 107490977, 107479769, 107488327.
ITP => IMP. ITP + H2O <=> IMP + Diphosphate (R00720, EC 3.6.1.66). Catalysed by XTP/dITP diphosphohydrolase: 107466676.
IDP => IMP. IDP + H2O <=> IMP + Orthophosphate (R00961, EC 3.6.1.5). Catalysed by apyrase: 107489500; apyrase: 107470258, 107471930, 107494537, 107470257.
ADP-ribose => D-Ribose 5-phosphate. ADP-ribose + H2O <=> AMP + D-Ribose 5-phosphate (R01054, EC 3.6.1.13, 3.6.1.53). Catalysed by manganese-dependent ADP-ribose/CDP-alcohol diphosphatase: 107478909, 107489578; ADP-ribose/FAD diphosphatase: 107492889, 107464793; ADP-ribose/NAD+ diphosphatase: 107466071, 107463678, 107496232, 107482898.
ADP-ribose => alpha-D-Ribose 1-phosphate. ADP-ribose + H2O <=> alpha-D-Ribose 1-phosphate + AMP (R01885, EC 3.6.1.21). Catalysed by ADP-sugar diphosphatase: 107484489, 107487257.
alpha-D-Ribose 1-phosphate <=> D-Ribose 5-phosphate (R01057, EC 5.4.2.2). Catalysed by phosphoglucomutase: 107466984, 107491347.
P1,P4-Bis(5'-xanthosyl) tetraphosphate => XTP. P1,P4-Bis(5'-xanthosyl) tetraphosphate + H2O <=> XTP + Xanthosine 5'-phosphate (R02805, EC 3.6.1.17). Catalysed by bis(5'-nucleosidyl)-tetraphosphatase: 107483420, 107483428.
XTP => Xanthosine 5'-phosphate. XTP + H2O <=> Xanthosine 5'-phosphate + Diphosphate (R02720, EC 3.6.1.66). Catalysed by XTP/dITP diphosphohydrolase: 107466676.
dIDP <=> dITP. ATP + dIDP <=> ADP + dITP (R03530, EC 2.7.4.6). Catalysed by nucleoside-diphosphate kinase: 107464478, 107490977, 107479769, 107488327.
dITP => 2'-Deoxyinosine 5'-phosphate. dITP + H2O <=> 2'-Deoxyinosine 5'-phosphate + Diphosphate (R03531, EC 3.6.1.66). Catalysed by XTP/dITP diphosphohydrolase: 107466676.
3'-AMP => Adenosine. 3'-AMP + H2O <=> Adenosine + Orthophosphate (R01562, EC 3.1.3.6). Catalysed by 5'/3'-nucleotidase: 107488538, 107461445.
Guanosine 3'-phosphate => Guanosine. Guanosine 3'-phosphate + H2O <=> Guanosine + Orthophosphate (R02148, EC 3.1.3.6). Catalysed by 5'/3'-nucleotidase: 107488538, 107461445.
Sulfate => Adenylyl sulfate. ATP + Sulfate <=> Diphosphate + Adenylyl sulfate (R00529, EC 2.7.7.4). Catalysed by 3'-phosphoadenosine 5'-phosphosulfate synthase: 107476428, 107467011, 107486548.
Adenylyl sulfate => 3'-Phosphoadenylyl sulfate. ATP + Adenylyl sulfate <=> ADP + 3'-Phosphoadenylyl sulfate (R00509, EC 2.7.1.25). Catalysed by adenylylsulfate kinase: 107494487, 107481224, 107488666; 3'-phosphoadenosine 5'-phosphosulfate synthase: 107476428, 107467011, 107486548.

Compounds on the reference map, across all species:
ATP; ADP; CO2; Ammonia; AMP; GDP; Glycine; DNA; GTP; RNA; Glyoxylate; 3'-Phosphoadenylyl sulfate; Adenosine 3',5'-bisphosphate; Sulfate; L-Glutamine; ITP; Urea; IDP; D-Ribose 5-phosphate; 5-Phospho-alpha-D-ribose 1-diphosphate; IMP; dATP; GMP; Adenine; Carbamoyl phosphate; dADP; Oxalate; Adenosine; Adenylyl sulfate; Guanine; Hypoxanthine; dGTP; HCO3-; Inosine; ADP-ribose; Deoxyguanosine; dAMP; dGDP; dGMP; Urate; Xanthine; Guanosine; Allantoate; Deoxyadenosine; 3',5'-Cyclic AMP; (S)-Ureidoglycolate; alpha-D-Ribose 1-phosphate; Xanthosine 5'-phosphate; XTP; Oxalureate; 3',5'-Cyclic GMP; Guanosine 3',5'-bis(diphosphate); P1,P4-Bis(5'-adenosyl)tetraphosphate; P1,P4-Bis(5'-guanosyl) tetraphosphate; dIDP; dITP; 3'-AMP; Oxamate; Xanthosine; (S)-Ureidoglycine; (R)(-)-Allantoin; (S)-Allantoin; 2',3'-Cyclic AMP; N-Formiminoglycine; 5-Phosphoribosylamine; Aminoimidazole ribotide; Adenosine tetraphosphate; Inosine 5'-tetraphosphate; N6-(1,2-Dicarboxyethyl)-AMP; 5'-Phosphoribosylglycinamide; 5-Amino-4-imidazolecarboxyamide; 5'-Phosphoribosyl-N-formylglycinamide; P1,P4-Bis(5'-xanthosyl) tetraphosphate; Guanosine 3'-diphosphate 5'-triphosphate; 2-(Formamido)-N1-(5'-phosphoribosyl)acetamidine; 1-(5'-Phosphoribosyl)-5-amino-4-imidazolecarboxamide; 1-(5'-Phosphoribosyl)-5-formamido-4-imidazolecarboxamide; 1-(5-Phospho-D-ribosyl)-5-amino-4-imidazolecarboxylate; 1-(5'-Phosphoribosyl)-5-amino-4-(N-succinocarboxamide)-imidazole; 5-Aminoimidazole; Deoxyinosine; Urate-3-ribonucleoside; 5-Ureido-4-imidazole carboxylate; 5-Amino-4-imidazole carboxylate; Acetyl adenylate; Guanosine 3'-phosphate; 2',3'-Cyclic GMP; Imidazolone; 2'-Deoxyinosine 5'-phosphate; P1,P3-Bis(5'-adenosyl) triphosphate; 5'-Benzoylphosphoadenosine; 5'-Butyrylphosphoinosine; 5-Hydroxyisourate; 5-Hydroxy-2-oxo-4-ureido-2,5-dihydro-1H-imidazole-5-carboxylate; 5-Carboxyamino-1-(5-phospho-D-ribosyl)imidazole; N6-Succino-2-amino-2'-deoxyadenylate; dZMP; dZDP; dZTP; 8-Hydroxyadenine; 2,8-Dihydroxyadenine

The pathway described above: Purine metabolism - Arachis duranensis
KEGG pathway adu00230
Class: Metabolism > Nucleotide metabolism

Modules complete in this genome:
De novo purine biosynthesis, PRPP + glutamine => IMP (M00048)
Adenine ribonucleotide biosynthesis, IMP => ADP,ATP (M00049)
Guanine ribonucleotide biosynthesis, IMP => GDP,GTP (M00050)
Deoxyribonucleotide biosynthesis, ADP/GDP/CDP/UDP => dATP/dGTP/dCTP/dUTP (M00053)
PRPP biosynthesis, ribose-5P => PRPP (M00005)

Related pathways:
Pentose phosphate pathway; Arginine biosynthesis; Alanine, aspartate and glutamate metabolism; Glycine, serine and threonine metabolism; Histidine metabolism; Glyoxylate and dicarboxylate metabolism; Thiamine metabolism; Riboflavin metabolism; Folate biosynthesis
